Organism: Musa acuminata
Source: MapMan bin assignment (PLAZA 5.0)

Genes assigned to this bin (4):
Ma00_g01420, Ma01_g07600, Ma04_g18880, Ma08_g27570

MapMan bin: Nutrient uptake > sulfur assimilation > sulfate assimilation > ATP sulfurylase (APS)
Identifier: 25.2.1.1
Parent bin: Nutrient uptake > sulfur assimilation > sulfate assimilation
